IMP biosynthesis via de novo pathway in Corynebacterium appendicis CIP 107643

Class: Purine metabolism. Proteins placed by automatic annotation (unreviewed entries).

Sub-pathway: IMP from 5-formamido-1-(5-phospho-D-ribosyl)imidazole-4-carboxamide
Step 1 of 1: IMP cyclohydrolase (EC 3.5.4.10); phosphoribosylaminoimidazolecarboxamide formyltransferase (EC 2.1.2.3). Genes: purH (SAMN05444817_10620, A0A1N7JDC5)
  IMP + H2O = 5-formamido-1-(5-phospho-D-ribosyl)imidazole-4-carboxamide [RHEA:18445]
  (6R)-10-formyltetrahydrofolate + 5-amino-1-(5-phospho-beta-D-ribosyl)imidazole-4-carboxamide = 5-formamido-1-(5-phospho-D-ribosyl)imidazole-4-carboxamide + (6S)-5,6,7,8-tetrahydrofolate [RHEA:22192]

Sub-pathway: N(1)-(5-phospho-D-ribosyl)glycinamide from 5-phospho-alpha-D-ribose 1-diphosphate
Step 1 of 2: amidophosphoribosyltransferase (EC 2.4.2.14). Genes: purF (SAMN05444817_10431, A0A1N7J5X3)
  5-phospho-beta-D-ribosylamine + L-glutamate + diphosphate = 5-phospho-alpha-D-ribose 1-diphosphate + L-glutamine + H2O [RHEA:14905]
Step 2 of 2: phosphoribosylamine--glycine ligase (EC 6.3.4.13). Genes: purD (SAMN05444817_10444, A0A1N7J680)
  5-phospho-beta-D-ribosylamine + glycine + ATP = N(1)-(5-phospho-beta-D-ribosyl)glycinamide + ADP + phosphate + H(+) [RHEA:17453]

Sub-pathway: N(2)-formyl-N(1)-(5-phospho-D-ribosyl)glycinamide from N(1)-(5-phospho-D-ribosyl)glycinamide (10-formyl THF route)
Step 1 of 1: phosphoribosylglycinamide formyltransferase 1 (EC 2.1.2.2). Genes: purN (SAMN05444817_10619, A0A1N7JD56)
  N(1)-(5-phospho-beta-D-ribosyl)glycinamide + (6R)-10-formyltetrahydrofolate = N(2)-formyl-N(1)-(5-phospho-beta-D-ribosyl)glycinamide + (6S)-5,6,7,8-tetrahydrofolate + H(+) [RHEA:15053]

Sub-pathway: 5-amino-1-(5-phospho-D-ribosyl)imidazole from N(2)-formyl-N(1)-(5-phospho-D-ribosyl)glycinamide
Step 1 of 2: phosphoribosylformylglycinamidine synthase (EC 6.3.5.3). Genes: purL (SAMN05444817_10434, A0A1N7J5V7), purS (SAMN05444817_10436, A0A1N7J677)
  N(2)-formyl-N(1)-(5-phospho-beta-D-ribosyl)glycinamide + L-glutamine + ATP + H2O = 2-formamido-N(1)-(5-O-phospho-beta-D-ribosyl)acetamidine + L-glutamate + ADP + phosphate + H(+) [RHEA:17129]
Step 1 of 2: phosphoribosylformylglycinamidine synthase (EC 6.3.5.3); glutaminase (EC 3.5.1.2). Genes: purQ (SAMN05444817_10435, A0A1N7J634)
  N(2)-formyl-N(1)-(5-phospho-beta-D-ribosyl)glycinamide + L-glutamine + ATP + H2O = 2-formamido-N(1)-(5-O-phospho-beta-D-ribosyl)acetamidine + L-glutamate + ADP + phosphate + H(+) [RHEA:17129]
  L-glutamine + H2O = L-glutamate + NH4(+) [RHEA:15889]
Step 2 of 2: phosphoribosylformylglycinamidine cyclo-ligase (EC 6.3.3.1). Genes: purM (SAMN05444817_10430, A0A1N7J5Y7)
  2-formamido-N(1)-(5-O-phospho-beta-D-ribosyl)acetamidine + ATP = 5-amino-1-(5-phospho-beta-D-ribosyl)imidazole + ADP + phosphate + H(+) [RHEA:23032]

Sub-pathway: 5-amino-1-(5-phospho-D-ribosyl)imidazole-4-carboxylate from 5-amino-1-(5-phospho-D-ribosyl)imidazole (N5-CAIR route)
Step 1 of 2: 5-(carboxyamino)imidazole ribonucleotide synthase (EC 6.3.4.18). Genes: purK (SAMN05444817_1133, A0A1N7K0R2)
  5-amino-1-(5-phospho-beta-D-ribosyl)imidazole + hydrogencarbonate + ATP = 5-carboxyamino-1-(5-phospho-D-ribosyl)imidazole + ADP + phosphate + 2 H(+) [RHEA:19317]
Step 2 of 2: 5-(carboxyamino)imidazole ribonucleotide mutase (EC 5.4.99.18). Genes: purE (SAMN05444817_1134, A0A1N7K176)
  5-carboxyamino-1-(5-phospho-D-ribosyl)imidazole + H(+) = 5-amino-1-(5-phospho-D-ribosyl)imidazole-4-carboxylate [RHEA:13193]

Sub-pathway: 5-amino-1-(5-phospho-D-ribosyl)imidazole-4-carboxamide from 5-amino-1-(5-phospho-D-ribosyl)imidazole-4-carboxylate
Step 1 of 2: phosphoribosylaminoimidazolesuccinocarboxamide synthase (EC 6.3.2.6). Genes: purC (SAMN05444817_10442, A0A1N7J660)
  5-amino-1-(5-phospho-D-ribosyl)imidazole-4-carboxylate + L-aspartate + ATP = (2S)-2-[5-amino-1-(5-phospho-beta-D-ribosyl)imidazole-4-carboxamido]succinate + ADP + phosphate + 2 H(+) [RHEA:22628]
Step 2 of 2: adenylosuccinate lyase (EC 4.3.2.2). Genes: SAMN05444817_10443 (A0A1N7J673)
  N(6)-(1,2-dicarboxyethyl)-AMP = fumarate + AMP [RHEA:16853]
  (2S)-2-[5-amino-1-(5-phospho-beta-D-ribosyl)imidazole-4-carboxamido]succinate = 5-amino-1-(5-phospho-beta-D-ribosyl)imidazole-4-carboxamide + fumarate [RHEA:23920]
